Organism: Hordeum vulgare subsp. vulgare. Proteins placed by automatic annotation (unreviewed entries).

Member: prostaglandin-E synthase (EC 5.3.99.3). Genes: F2EB08, LOC123424530 (A0A8I6X148)
  prostaglandin H2 = prostaglandin E2 [RHEA:12893]
  prostaglandin H2 = (12S)-hydroxy-(5Z,8E,10E)-heptadecatrienoate + malonaldehyde [RHEA:48644]

Pathway: prostaglandin biosynthesis (lipid metabolism) in Hordeum vulgare subsp. vulgare.
